A KEGG organism pathway
Organism: Isoalcanivorax pacificus (Prokaryotes > Bacteria > other Gammaproteobacteria > Isoalcanivorax)
Genes are placed on KEGG's reference pathway by orthology. The organism may not use every step.

[Reaction sequence 1]
Step 1: Glycerone phosphate <=> D-Glyceraldehyde 3-phosphate. D-Glyceraldehyde 3-phosphate <=> Glycerone phosphate (R01015, EC 5.3.1.1). Catalysed by triosephosphate isomerase (TIM): S7S_16510.
Step 2: D-Glyceraldehyde 3-phosphate <=> 3-Phospho-D-glyceroyl phosphate. D-Glyceraldehyde 3-phosphate + Orthophosphate + NAD+ <=> 3-Phospho-D-glyceroyl phosphate + NADH + H+ (R01061, EC 1.2.1.12). Catalysed by glyceraldehyde 3-phosphate dehydrogenase (phosphorylating): S7S_00850, S7S_10100.
Step 3: 3-Phospho-D-glyceroyl phosphate <=> 3-Phospho-D-glycerate. ATP + 3-Phospho-D-glycerate <=> ADP + 3-Phospho-D-glyceroyl phosphate (R01512, EC 2.7.2.3). Catalysed by phosphoglycerate kinase: S7S_00855.
Step 4: 3-Phospho-D-glycerate <=> 2-Phospho-D-glycerate. 2-Phospho-D-glycerate <=> 3-Phospho-D-glycerate (R01518, EC 5.4.2.11). Catalysed by 2,3-bisphosphoglycerate-dependent phosphoglycerate mutase: S7S_10835.
Step 5: 2-Phospho-D-glycerate <=> Phosphoenolpyruvate. 2-Phospho-D-glycerate <=> Phosphoenolpyruvate + H2O (R00658, EC 4.2.1.11). Catalysed by enolase 1/2/3: S7S_11990.
Step 6: Phosphoenolpyruvate => Pyruvate. ATP + Pyruvate <=> ADP + Phosphoenolpyruvate (R00200, EC 2.7.1.40). Catalysed by pyruvate kinase: S7S_17145.

[Reaction sequence 2]
Step 1: Pyruvate + Thiamin diphosphate => 2-(alpha-Hydroxyethyl)thiamine diphosphate. Pyruvate + Thiamin diphosphate <=> 2-(alpha-Hydroxyethyl)thiamine diphosphate + CO2 (R00014, EC 1.2.4.1). Catalysed by pyruvate dehydrogenase E1 component: aceE (S7S_04980).
Step 2: 2-(alpha-Hydroxyethyl)thiamine diphosphate + Enzyme N6-(lipoyl)lysine <=> [Dihydrolipoyllysine-residue acetyltransferase] S-acetyldihydrolipoyllysine + Thiamin diphosphate (R03270, EC 1.2.4.1). Catalysed by pyruvate dehydrogenase E1 component: aceE.
Step 3: [Dihydrolipoyllysine-residue acetyltransferase] S-acetyldihydrolipoyllysine <=> Acetyl-CoA + Enzyme N6-(dihydrolipoyl)lysine. Acetyl-CoA + Enzyme N6-(dihydrolipoyl)lysine <=> CoA + [Dihydrolipoyllysine-residue acetyltransferase] S-acetyldihydrolipoyllysine (R02569, EC 2.3.1.12). Catalysed by pyruvate dehydrogenase E2 component (dihydrolipoyllysine-residue acetyltransferase): S7S_04985.
  Alternative to steps 1-3: Pyruvate => Acetyl-CoA. Pyruvate + CoA + NAD+ <=> Acetyl-CoA + CO2 + NADH + H+ (R00209, EC 1.2.1.104). Catalysed by pyruvate dehydrogenase E1 component: aceE; dihydrolipoyl dehydrogenase: S7S_08010; pyruvate dehydrogenase E2 component (dihydrolipoyllysine-residue acetyltransferase): S7S_04985.
Step 4: Enzyme N6-(dihydrolipoyl)lysine <=> Enzyme N6-(lipoyl)lysine. Enzyme N6-(dihydrolipoyl)lysine + NAD+ <=> Enzyme N6-(lipoyl)lysine + NADH + H+ (R07618, EC 1.8.1.4). Catalysed by dihydrolipoyl dehydrogenase: S7S_08010.

[Reaction sequence 3 (genes listed for only part of it)]
Step 1: alpha-D-Glucose => alpha-D-Glucose 6-phosphate. Reaction R01786 or R02189 or R09085. No gene is listed for this step.
Step 2: alpha-D-Glucose 6-phosphate <=> D-Fructose 6-phosphate (R13199, EC 5.3.1.9). Catalysed by glucose-6-phosphate isomerase: pgi (S7S_10430).
Step 3: D-Fructose 6-phosphate => D-Fructose 1,6-bisphosphate. ATP + D-Fructose 6-phosphate <=> ADP + D-Fructose 1,6-bisphosphate (R00756, EC 2.7.1.11). Catalysed by ATP-dependent phosphofructokinase / diphosphate-dependent phosphofructokinase: S7S_13875.
Step 4: D-Fructose 1,6-bisphosphate <=> Glycerone phosphate + D-Glyceraldehyde 3-phosphate (R01068, EC 4.1.2.13). Catalysed by fructose-bisphosphate aldolase, class II: S7S_00860.
Step 5: Glycerone phosphate <=> D-Glyceraldehyde 3-phosphate. Reaction R01015 (S7S_16510), as in step 1 of reaction sequence 1.
Step 6: D-Glyceraldehyde 3-phosphate <=> 3-Phospho-D-glyceroyl phosphate. Reaction R01061 (S7S_00850, S7S_10100), as in step 2 of reaction sequence 1.
Step 7: 3-Phospho-D-glyceroyl phosphate <=> 3-Phospho-D-glycerate. Reaction R01512 (S7S_00855), as in step 3 of reaction sequence 1.
Step 8: 3-Phospho-D-glycerate <=> 2-Phospho-D-glycerate. Reaction R01518 (S7S_10835), as in step 4 of reaction sequence 1.
Step 9: 2-Phospho-D-glycerate <=> Phosphoenolpyruvate. Reaction R00658 (S7S_11990), as in step 5 of reaction sequence 1.
Step 10: Phosphoenolpyruvate => Pyruvate. Reaction R00200 (S7S_17145), as in step 6 of reaction sequence 1.

[Further reactions]
  Oxaloacetate => Phosphoenolpyruvate. ATP + Oxaloacetate <=> ADP + Phosphoenolpyruvate + CO2 (R00341, EC 4.1.1.49). Catalysed by phosphoenolpyruvate carboxykinase (ATP): S7S_01340.
  alpha-D-Glucose 6-phosphate <=> beta-D-Glucose 6-phosphate (R02739, EC 5.3.1.9). Catalysed by glucose-6-phosphate isomerase: pgi.
  alpha-D-Glucose 6-phosphate <=> beta-D-Fructose 6-phosphate (R02740, EC 5.3.1.9). Catalysed by glucose-6-phosphate isomerase: pgi.
  D-Fructose 6-phosphate <=> D-Fructose 1,6-bisphosphate. Diphosphate + D-Fructose 6-phosphate <=> Orthophosphate + D-Fructose 1,6-bisphosphate (R00764, EC 2.7.1.90). Catalysed by ATP-dependent phosphofructokinase / diphosphate-dependent phosphofructokinase: S7S_13875.
  Pyruvate <=> Phosphoenolpyruvate. ATP + Pyruvate + H2O <=> AMP + Phosphoenolpyruvate + Orthophosphate (R00199, EC 2.7.9.2). Catalysed by pyruvate, water dikinase: S7S_09515.
  Acetate => Acetyl-CoA. ATP + Acetate + CoA <=> AMP + Diphosphate + Acetyl-CoA (R00235, EC 6.2.1.1). Catalysed by acetyl-CoA synthetase: S7S_15440, S7S_15960.
  Acetaldehyde <=> Acetate. Acetaldehyde + NADP+ + H2O <=> Acetate + NADPH + H+ (R00711, EC 1.2.1.-). Catalysed by aldehyde dehydrogenase: S7S_07235.
  Ethanol <=> Acetaldehyde. Ethanol + NADP+ <=> Acetaldehyde + NADPH + H+ (R00746, EC 1.1.1.2). Catalysed by alcohol dehydrogenase (NADP+): S7S_09250.
  Ethanol <=> Acetaldehyde. Ethanol + NAD+ <=> Acetaldehyde + NADH + H+ (R00754, EC 1.1.1.1). Catalysed by S-(hydroxymethyl)glutathione dehydrogenase / alcohol dehydrogenase: S7S_01975.
  D-Glucose 1-phosphate <=> alpha-D-Glucose 6-phosphate (R00959, EC 5.4.2.2). Catalysed by phosphomannomutase / phosphoglucomutase: S7S_00400, S7S_10425.
  Ethanol <=> Acetaldehyde. Ethanol + 2 Ferricytochrome c <=> 2 Ferrocytochrome c + Acetaldehyde + 2 H+ (R05198, EC 1.1.2.8). Catalysed by alcohol dehydrogenase (cytochrome c): S7S_07215.

[Compounds on the reference map, across all species]
Pyruvate; Acetyl-CoA; D-Glucose; Acetate; Oxaloacetate; Thiamin diphosphate; Phosphoenolpyruvate; Acetaldehyde; D-Fructose 6-phosphate; D-Glucose 1-phosphate; Glycerone phosphate; D-Glyceraldehyde 3-phosphate; (S)-Lactate; 3-Phospho-D-glycerate; beta-D-Glucose; 3-Phospho-D-glyceroyl phosphate; alpha-D-Glucose; D-Fructose 1,6-bisphosphate; Ethanol; 2-Phospho-D-glycerate; alpha-D-Glucose 6-phosphate; 2,3-Bisphospho-D-glycerate; beta-D-Glucose 6-phosphate; Salicin; 2-(alpha-Hydroxyethyl)thiamine diphosphate; Arbutin; Arbutin 6-phosphate; Salicin 6-phosphate; Enzyme N6-(lipoyl)lysine; Enzyme N6-(dihydrolipoyl)lysine; [Dihydrolipoyllysine-residue acetyltransferase] S-acetyldihydrolipoyllysine

This pathway is Glycolysis / Gluconeogenesis - Isoalcanivorax pacificus.
KEGG pathway apac00010
Class: Metabolism > Carbohydrate metabolism

Glycolysis is the process of converting glucose into pyruvate and generating small amounts of ATP (energy) and NADH (reducing power). It is a central pathway that produces important precursor metabolites: six-carbon compounds of glucose-6P and fructose-6P and three-carbon compounds of glycerone-P, glyceraldehyde-3P, glycerate-3P, phosphoenolpyruvate, and pyruvate. Acetyl-CoA, another important precursor metabolite, is produced by oxidative decarboxylation of pyruvate. When the enzyme genes of this pathway are examined in completely sequenced genomes, the reaction steps of three-carbon compounds from glycerone-P to pyruvate form a conserved core module, which is found in almost all organisms and which sometimes contains operon structures in bacterial genomes. Gluconeogenesis is a synthesis pathway of glucose from noncarbohydrate precursors. It is essentially a reversal of glycolysis with minor variations of alternative paths.

[Modules complete in this genome]
  Glycolysis, core module involving three-carbon compounds (M00002)
  Pyruvate oxidation, pyruvate => acetyl-CoA (M00307)

[Related pathways]
  Citrate cycle (TCA cycle); Pentose phosphate pathway; Starch and sucrose metabolism; Pyruvate metabolism; Propanoate metabolism; Carbon fixation by Calvin cycle
